One subsystem of AGORA2 Bacillus halotolerans RRC 101, a genome-scale metabolic model of Bacillus halotolerans RRC 101, version 2.01: 15 reactions and 27 genes.

- 2-Oxoglutarate + H+ + NADH <=> 2-hydroxyglutarate + NAD+ in the cytosol. 2-hydroxyglutarate dehydrogenase (EC 1.1.99.2), encoded by serA.
- Acetoacetyl-CoA + Acetate <=> Acetoacetate + Acetyl-CoA in the cytosol. Acetyl-CoA:acetoacetyl-CoA transferase, reversible (EC 2.8.3.8), encoded by L236_RS0110315 and L236_RS0110310.
- (R)-3-hydroxybutyrate + NAD+ <=> Acetoacetate + H+ + NADH in the cytosol. (R)-3-Hydroxybutanoate:NAD+ oxidoreductase (EC 1.1.1.30), encoded by L236_RS0119820 or WP_024123369.1.
- (R)-Acetoin + CoA + NAD+ <=> Acetaldehyde + Acetyl-CoA + H+ + NADH in the cytosol. acetoin dehydrogenase complex (EC 2.3.1.190), encoded by L236_RS0103490 and L236_RS0103495 and L236_RS0103485 and L236_RS0103480.
- Acetate + Butanoyl-CoA <=> Acetyl-CoA + Butyrate in the cytosol. Acetyl-CoA:butyrate-CoA transferase, reversible (EC 2.8.3.8), encoded by L236_RS0110315 and L236_RS0110310.
- ATP + Butyrate <=> ADP + Butanoyl phosphate in the cytosol. Butyrate kinase, reversible (EC 2.7.2.7), encoded by WP_024121986.1 or L236_RS0111635.
- (S)-2-Acetolactate + H+ => (R)-Acetoin + CO2 in the cytosol. acetolactate decarboxylase (EC 4.1.1.5), encoded by WP_024123078.1 or L236_RS0118180.
- R R 2 3 Butanediol + NAD+ <=> (R)-Acetoin + H+ + NADH in the cytosol. R R butanediol dehydrogenase (EC 1.1.1.4), encoded by L236_RS0102420.
- Hydroxymethylglutaryl-CoA => Acetoacetate + Acetyl-CoA in the cytosol. Hydroxymethylglutaryl-CoA lyase (EC 4.1.3.4), encoded by L236_RS0109435 or WP_024121610.1.
- D-Malate + NAD+ => CO2 + NADH + Pyruvate in the cytosol. malate decarboxylating oxidoreductase (decarboxylating) (EC 1.1.1.83), encoded by L236_RS0101270 and L236_RS0101270.
- Acetoacetyl-CoA + H+ + NADPH => (S)-3-hydroxybutanoyl-CoA(4-) + NADP+ in the cytosol. acetoacetyl-CoA reductase reversible, encoded by (WP_024121995.1 or L236_RS0111685) or (L236_RS0111685 or WP_024121995.1).
- (S,S)-2,3-Butanediol + NAD+ <=> (S)-Acetoin + H+ + NADH in the cytosol. (S,S)-Butane-2,3-diol:NAD+ oxidoreductase (EC 1.1.1.76), encoded by L236_RS0102420 or L236_RS0109705.
- H2O + NAD+ + Succinic semialdehyde <=> 2 H+ + NADH + Succinate in the cytosol. succinate-semialdehyde dehydrogenase (NAD), reversible (EC 1.2.1.16, 1.2.1.24), encoded by WP_024123449.1.
- crotonoyl-CoA(4-) + H+ + NADH <=> Butanoyl-CoA + NAD+ in the cytosol. acyl-CoA dehydrogenase (butanoyl-CoA) (EC 1.3.8.1), encoded by L236_RS0118840 or L236_RS0116470 or L236_RS0101555 or L236_RS0111680.
- Butanoyl-CoA + FAD => crotonoyl-CoA(4-) + FADH2 in the cytosol. acyl-CoA dehydrogenase (butanoyl-CoA), encoded by L236_RS0109460 or L236_RS0109455.

Genes: serA, L236_RS0110315, L236_RS0110310, WP_024123078.1, L236_RS0118180, L236_RS0118840, L236_RS0116470, L236_RS0101555, L236_RS0111680, L236_RS0109460, L236_RS0109455, L236_RS0103490, L236_RS0103495, L236_RS0103485, L236_RS0103480, L236_RS0119820, WP_024123369.1, L236_RS0102420, WP_024121986.1, L236_RS0111635, L236_RS0109435, WP_024121610.1, L236_RS0101270, WP_024121995.1, L236_RS0111685, L236_RS0109705, WP_024123449.1

Subsystem: Butanoate metabolism